Guanine degradation in Aspergillus wentii DTO 134E9

Class: Purine metabolism. Proteins placed by automatic annotation (unreviewed entries).

Sub-pathway: xanthine from guanine
Step 1 of 1: guanine deaminase (EC 3.5.4.3). Genes: ASPWEDRAFT_120272 (A0A1L9R5L8), ASPWEDRAFT_30338 (A0A1L9RED0)
  guanine + H2O + H(+) = xanthine + NH4(+) [RHEA:14665]
